MapMan bin: development > unspecified;signalling > light;protein
Species: Chlamydomonas reinhardtii
Database: MapMan bin assignment (MapMan 3, JGI v5.5)
Parent bin: development > unspecified;signalling
Child terms with annotated genes: development > unspecified;signalling > light;protein > degradation (1)

development > unspecified;signalling > light;protein > degradation (1):
CHLRE_01g053850v5
